Allantoin degradation

Organism: Olea europaea var. sylvestris
Source: Plant Reactome R-OES-1119502; GO: allantoin catabolic process (GO:0000256)

Inferred computationally, by protein orthology, from the curated rice pathway; names of forms and residue numbers follow that pathway's proteins.

Parent pathway: Amine and polyamine biosynthesis

Steps, following the curated links (steps without a link are placed after those that make their inputs):

Step 1: Conversion of allantoin to allantoate
Inputs: H2O + allantoin [endoplasmic reticulum lumen]
Outputs: allantoate [endoplasmic reticulum lumen]
Enzyme or catalyst: OE9A018259 [endoplasmic reticulum lumen], allantoinase activity (EC 3.5.2.5)
Where:
  allantoate = allantoic acid
Leads to: step 2

Step 2: Conversion of allantoate to ureidoglycine
Inputs: H2O + allantoate [endoplasmic reticulum lumen]
Outputs: S-ureidoglycine [endoplasmic reticulum lumen] + CO2 [endoplasmic reticulum lumen] + NH4+ [endoplasmic reticulum lumen]
Enzyme or catalyst: OE9A006324 [endoplasmic reticulum lumen], allantoate deiminase activity (EC 3.5.3.9)
Where:
  S-ureidoglycine = (S)-2-ureidoglycine zwitterion
Leads to: step 3

Step 3: Conversion of ureidoglycine to ureidoglycolate
Inputs: S-ureidoglycine [endoplasmic reticulum lumen] + H2O
Outputs: S-(-)-Ureidoglycolate [endoplasmic reticulum lumen] + NH4+ [endoplasmic reticulum lumen]
Enzyme or catalyst: Homologues of Ureidoglycine amidohydrolase [endoplasmic reticulum lumen], ureidoglycine aminohydrolase activity (EC 3.5.3.26)
Where:
  S-(-)-Ureidoglycolate = (-)-ureidoglycolic acid
  Homologues of Ureidoglycine amidohydrolase = any of OE9A019668, OE9A109928
Leads to: step 4

Step 4: Conversion of ureidoglycolate to glyoxylate
Inputs: H2O + S-(-)-Ureidoglycolate [endoplasmic reticulum lumen]
Outputs: glyoxylate [endoplasmic reticulum lumen] + CO2 [endoplasmic reticulum lumen] + NH4+ [endoplasmic reticulum lumen]
Enzyme or catalyst: OE9A056434 [endoplasmic reticulum lumen], ureidoglycolate hydrolase activity (EC 3.5.1.116)
Where:
  glyoxylate = glyoxylic acid

Step 5: Conversion of glycerate to 3-phosphoglycerate
Inputs: D-glycerate + ATP
Outputs: ADP + 3PG
Location: plastid stroma
Enzyme or catalyst: Homologues of Glycerate kinase [chloroplast], glycerate kinase activity (EC 2.7.1.31)
Where:
  D-glycerate = D-glyceric acid
  3PG = 3-phosphonato-D-glycerate(3-)
  Homologues of Glycerate kinase = any of OE9A007704, OE9A052179

Participating genes (7): OE9A006324, OE9A007704, OE9A018259, OE9A019668, OE9A052179, OE9A056434, OE9A109928